Organism: Aquincola tertiaricarbonis RN12, genome GCF_023573145.1 (Betaproteobacteria); 20 of 27 orthologous groups of one pathway present.

- FimT, Type IV pilus assembly protein FimT or FimU (COG4970): MW290_RS05400 (WP_250196241.1, 167 aa), MW290_RS08910 (WP_310740067.1, 205 aa), MW290_RS08920 (WP_250194320.1, 181 aa), MW290_RS16705 (WP_250198839.1, 152 aa), MW290_RS29620 (WP_250197931.1, 166 aa)
- GspD, Type II/type III secretion systems/type IV pilus secretin GspD/PulD/PilQ/YscC/InvG/EscC/HrcC,GspD/ SctC family (COG1450): MW290_RS00890 (WP_250195479.1, 628 aa), MW290_RS12505 (WP_250194979.1, 664 aa), MW290_RS16670 (WP_250198832.1, 743 aa)
- GspE, Type II secretion system/type IV pilus assembly ATPase GspE/PulE/PilB (COG2804): MW290_RS16665 (WP_250198831.1, 473 aa), MW290_RS20170 (WP_250199469.1, 616 aa), MW290_RS26035 (WP_250197246.1, 848 aa), MW290_RS28280 (WP_250200122.1, 574 aa)
- GspF, Type II secretion system/type IV pilus membrane platform protein GspF/PulF/PilC (COG1459): MW290_RS16660 (WP_250198830.1, 408 aa), MW290_RS28285 (WP_250197689.1, 406 aa)
- GspL, Type II secretion system/type IV pilus alignment protein GspL/PulL/PilM (COG4972): MW290_RS16800 (WP_250198854.1, 359 aa)
- GspM, Type II secretion system/type IV pilus alignment protein GspM/PulM/PilN (COG3166): MW290_RS16805 (WP_250198855.1, 203 aa)
- GspN, Type II secretion system protein GspN/PulN (COG6001): MW290_RS16675 (WP_250198833.1, 290 aa)
- GspO, Type II secretion system/type IV prepilin peptidase GspO/PulO/PilD (COG1989): MW290_RS28290 (WP_250200123.1, 310 aa)
- GspO, Type II secretion system/type IV prepilin peptidase GspO/PulO/PilD (COG2165): MW290_RS16710 (WP_310740150.1, 150 aa)
- ComE, Type II secretion system/DNA uptake membrane channel ComE/HofQ (COG4796): MW290_RS16820 (WP_250198858.1, 739 aa)
- PulJ, Type II secretion system protein PulJ/XcpW (COG4795): MW290_RS16695 (WP_250198837.1, 193 aa)
- PilO, Type II secretion system/type IV pilus alignment protein PilO (COG3167): MW290_RS16810 (WP_250198856.1, 232 aa)
- FimV, Type IV pilus assembly protein FimV (COG3170): MW290_RS18510 (WP_310740155.1, 912 aa)
- PilA, Type IV pilus major pilin PilA (COG4969): MW290_RS32195 (WP_250200179.1, 140 aa)
- PilE, Type IV pilus minor pilin/pseudopilin PilE (COG4968): MW290_RS08915 (WP_250194319.1, 143 aa), MW290_RS15245 (WP_310740145.1, 144 aa), MW290_RS29615 (WP_310740138.1, 140 aa)
- PilF, Type IV pilus assembly pilotin PilF, contains TPR repeats (COG3063): MW290_RS11610 (WP_250194810.1, 225 aa), MW290_RS15390 (WP_250198600.1, 1053 aa), MW290_RS15605 (WP_250198644.1, 937 aa), MW290_RS24300 (WP_310740179.1, 272 aa), MW290_RS30785 (WP_250198136.1, 967 aa)
- PilT, Type IV pilus retraction ATPase PilT/PilU (COG2805): MW290_RS31760 (WP_250198319.1, 347 aa)
- PilV, Type IV pilus minor pilin/pseudopilin PilV (COG4967): MW290_RS08895 (WP_250194315.1, 383 aa), MW290_RS29625 (WP_250197932.1, 152 aa)
- PilW, Type IV pilus minor pilin/pseudopilin PilW (COG4966): MW290_RS08905 (WP_250194317.1, 214 aa)
- PilY1, Type IV pilus tip-associated adhesin PilY1 (COG3419): MW290_RS29640 (WP_250197935.1, 1075 aa)
Not found in this genome: EpsS (COG6003), GspC (COG3031), GspS (COG6002), PilJ (COG6004), PilX (COG4726), PilX2 (COG6006), PilY2 (COG6005)

Pathway or system: Type II secretion/Type IV pili.
